A KEGG organism pathway
Organism: Corynebacterium occultum (Prokaryotes > Bacteria > Actinomycetota > Corynebacterium)
Derived from the reference map by orthology, which does not show that the pathway is active here.

[Genes]
rne (COCCU_10610): Ribonuclease E [K08300; EC 3.1.26.12]
eno (COCCU_04560): Enolase [K01689; EC 4.2.1.11]
pnp (COCCU_08650): Polyribonucleotide nucleotidyltransferase [K00962; EC 2.7.7.8]
deaD2 (COCCU_05515): ATP-dependent RNA helicase DeaD [K05592; EC 5.6.2.7]
recQ (COCCU_04170): ATP-dependent DNA helicase RecQ [K03654; EC 5.6.2.4]
COCCU_05700: hypothetical protein [K03628]
COCCU_08620: Putative ribonuclease J [K12574; EC 3.1.-.-]
dnaK2 (COCCU_12610): Chaperone protein DnaK [K04043]
groL1 (COCCU_02710): 60 kDa chaperonin 1 [K04077; EC 5.6.1.7]
groL2 (COCCU_12210): 60 kDa chaperonin 1 [K04077; EC 5.6.1.7]
COCCU_04230: Polyphosphate kinase 2 (PPK2) [K22468; EC 2.7.4.34]
COCCU_12195: Polyphosphate kinase 2 (PPK2) [K22468; EC 2.7.4.34]
cca (COCCU_14035): CCA-adding enzyme [K00974; EC 2.7.7.72, 3.1.3.-, 3.1.4.-]

This pathway is RNA degradation - Corynebacterium occultum.
KEGG pathway cok03018
Class: Genetic Information Processing > Folding, sorting and degradation
